Organism: Marinitoga piezophila KA3, genome GCF_000255135.1 (Thermotogota); 16 of 46 orthologous groups of one pathway present.

- Cas3, CRISPR-Cas type I system-associated endonuclease/helicase Cas3 (COG1203): MARPI_RS01370 (WP_014295800.1, 783 aa)
- Cmr4, CRISPR-Cas system type III CMR-effector complex subunit Cmr4, RAMP superfamily Cas7 group (COG1336): MARPI_RS02015 (WP_014295927.1, 275 aa)
- Cas2, CRISPR/Cas system-associated endoribonuclease Cas2 (COG1343): MARPI_RS01385 (WP_014295803.1, 86 aa), MARPI_RS01980 (WP_014295920.1, 92 aa)
- Cas10, CRISPR/Cas system-associated protein Cas10, large subunit of type III CRISPR-Cas systems, contains HD superfamily nuclease domain (COG1353): MARPI_RS02025 (WP_014295929.1, 786 aa)
- Cmr1, CRISPR-Cas system type III CMR-effector complex subunit Cmr1, RAMP superfamily Cas7 group (COG1367): MARPI_RS10595 (WP_014295930.1, 417 aa)
- Cas4, CRISPR/Cas system-associated exonuclease Cas4, RecB family (COG1468): MARPI_RS01375 (WP_014295801.1, 167 aa)
- Cas1, CRISPR-Cas system-associated integrase Cas1 (COG1518): MARPI_RS01380 (WP_014295802.1, 331 aa), MARPI_RS01975 (WP_014295919.1, 334 aa)
- Cas6, CRISPR/Cas system endoribonuclease Cas6, RAMP superfamily (COG1583): MARPI_RS01350 (WP_014295796.1, 254 aa)
- Cmr6, CRISPR/Cas system CMR subunit Cmr6, Cas7 group, RAMP superfamily (COG1604): MARPI_RS02005 (WP_014295925.1, 250 aa)
- Cas5, CRISPR/Cas system-associated protein Cas5, RAMP superfamily (COG1688): MARPI_RS01365 (WP_014295799.1, 218 aa)
- Cmr3, CRISPR-Cas system type III CMR-effector complex subunit Cmr3, RAMP superfamily Cas5 group (COG1769): MARPI_RS02020 (WP_014295928.1, 325 aa)
- Cas7, CRISPR-Cas system type I effector complex subunit Cas7,  RAMP superfamily (COG1857): MARPI_RS01360 (WP_014295798.1, 350 aa)
- Cmr5, CRISPR-Cas system type III CMR-effector complex small subunit Cmr5 (COG3337): MARPI_RS02010 (WP_014295926.1, 117 aa)
- Csm6, CRISPR-Cas system-associated protein Csm6, contains CARF domain (COG4006): MARPI_RS01995 (WP_014295923.1, 378 aa)
- Cas6a, CRISPR/Cas system endoribonuclease Cas6, RAMP superfamily (COG5551): MARPI_RS02000 (WP_014295924.1, 273 aa)
- Cas8b2, CRISPR-Cas system type I-B effector complex large subunit Cas8b2 (COG5939): MARPI_RS01355 (WP_014295797.1, 459 aa)
Not found in this genome: Csm5 (COG1332), Csm3 (COG1337), Csm2 (COG1421), Csx1 (COG1517), Csm4 (COG1567), Cas3 (COG2254), Csa3 (COG3415), Cas9 (COG3513), Cas7 (COG3649), Cas4 (COG4343), Cas10d (COG5930), Cas12a (COG5931), Cas3f (COG5932), Cas5f (COG5933), Cas6e (COG5934), Cas6f (COG5935), Cas7f (COG5936), Cas8a4 (COG5937), Cas8b1 (COG5938), Cas8b3 (COG5940), Cas8c (COG5941), Cas8e (COG5942), Cas8f (COG5943), Cas8g1 (COG5944), Csb1gr7 (COG5945), Csb5gr5 (COG5946), Csc1gr5 (COG5947), Csc2gr7 (COG5948), Cse2gr11 (COG5949), Csx10gr5 (COG5950)

Pathway or system: CRISPR-Cas system.
